salvigenin biosynthesis

Organism: Arabidopsis halleri
Source: AhalleriCyc enzyme list, placed on PMN pathways by enzyme name (computationally predicted pathway/genome database)

Reaction steps:
1. (2S)-naringenin + dioxygen + NADPH => apigenin + NADP+ + 2 H2O (EC 1.14.13; RXN-7650)
   no enzyme is linked to this step in the database
2. S-adenosyl-L-methionine + apigenin => S-adenosyl-L-homocysteine + genkwanin (EC 2.1.1; RXN-14661)
   no enzyme is linked to this step in the database
3. genkwanin + dioxygen + NADPH + H+ => scutellarein 7-methyl ether + H2O + NADP+ (EC 1.14.13; RXN-14748)
   enzyme: genkwanin 6-hydroxylase, encoded by Ah4G06420, Ah4G06430
4. S-adenosyl-L-methionine + scutellarein 7-methyl ether => cirsimaritin + S-adenosyl-L-homocysteine + H+ (EC 2.1.1; RXN-15528)
   no enzyme is linked to this step in the database
5. S-adenosyl-L-methionine + cirsimaritin => salvigenin + S-adenosyl-L-homocysteine + H+ (EC 2.1.1; RXN-15530)
   no enzyme is linked to this step in the database
6. S-adenosyl-L-methionine + scutellarein 7-methyl ether => ladanein + S-adenosyl-L-homocysteine + H+ (EC 2.1.1; RXN-15529)
   no enzyme is linked to this step in the database
   follows step 3
7. S-adenosyl-L-methionine + genkwanin => H+ + apigenin-7,4'-dimethyl ether + S-adenosyl-L-homocysteine (EC 2.1.1; RXN-14750)
   no enzyme is linked to this step in the database
   follows step 2
8. apigenin-7,4'-dimethyl ether + dioxygen + NADPH + H+ => ladanein + H2O + NADP+ (EC 1.14.13; RXN-14751)
   enzyme: apigenin-7,4'-dimethyl ether 6-hydroxylase, encoded by Ah4G06420, Ah4G06430
9. S-adenosyl-L-methionine + ladanein => H+ + salvigenin + S-adenosyl-L-homocysteine (EC 2.1.1; RXN-14752)
   no enzyme is linked to this step in the database
   follows step 6, 7

Genes (2): Ah4G06420, Ah4G06430

Identifier: PWY-7325
Pathway class: Flavone Biosynthesis
Linked pathways: naringenin -> flavonoid biosynthesis
Evidence in the reference record: computational

Summary (from the reference record of this pathway):
Salvigenin is a flavonoid found in sweet basil (Ocimum basilicum) and numerous other plant species [PMID 20804824, 21893325, 22923679]. Flavonoids are found throughout the plant kingdom where they play diverse and important physiological roles [PMID 21880658]. Many of these structurally diverse compounds also have an impact on human health and the enzymes involved in their production are attractive candidates for metabolic engineering [PMID 21732240]. Notably, salvigenin has neuroprotective effects, likely due to its antioxidant activity [PMID 22899171]. Flavone metabolism in basil appears to occur in complex manner. While apigenin appears to be a general precursor of this pathway multiple routes with varying orders of hydroxylation and methylation seem to be involved in the production of salvigenin [PMID 23184958]. A similar pattern is found in the downstream nevadensin biosynthesis pathway [PMID 23747095]. Both of these pathways take place in the peltate trichomes on basil leaves [PMID 23184958]. The pathway has been delineated based on the experimental approach of integrating biochemical, metabolic and transcript data which provide insights into substrate preferences for the various O-methyltransferases and metabolite fluxes within the metabolic network of salvigenin biosynthesis. The occurrence and availability of accumulating intermediates (genkwanin, apigenin-7,4'-dimethyl ether, ladanein, cirsimaritin and salvigenin) and key compounds such as apigenin and scutellarein 7-methyl ether obtained from metabolite profiles in connection with substrate affinities of 7-O (FOMT1+2), 6-O (FOMT4+6), and 4'-O-methyltransferases (FOMT3+5) directs the order of the metabolite decoration with methyl and hydroxyl groups in this pathway and indicates the most favorable biosynthetic route [PMID 22923679].
